Pathway: Nicotinate and nicotinamide metabolism - Corynebacterium riegelii
KEGG pathway crie00760
Organism: Corynebacterium riegelii (Prokaryotes > Bacteria > Actinomycetota > Corynebacterium)
Derived from the reference map by orthology, which does not show that the pathway is active here.
Only part of this genome's gene assignments is listed here.
Class: Metabolism > Metabolism of cofactors and vitamins

NAD biosynthesis, aspartate => quinolinate => NAD (module M00115, partly present)
Step 1: L-Aspartate => Iminoaspartate. Reaction R00481 or R07410 or R07407.
Step 2: Iminoaspartate => Quinolinate. Quinolinate + 2 H2O + Orthophosphate <=> Iminoaspartate + Glycerone phosphate (R04292, EC 2.5.1.72). Catalysed by quinolinate synthase: AK829_04385.
Step 3: Quinolinate => Nicotinate D-ribonucleotide. Nicotinate D-ribonucleotide + Diphosphate + CO2 <=> Quinolinate + 5-Phospho-alpha-D-ribose 1-diphosphate (R03348, EC 2.4.2.19). Catalysed by nicotinate-nucleotide pyrophosphorylase (carboxylating): AK829_04390.
Step 4: Nicotinate D-ribonucleotide <=> Deamino-NAD+. ATP + Nicotinate D-ribonucleotide <=> Diphosphate + Deamino-NAD+ (R03005, EC 2.7.7.18). Catalysed by nicotinate-nucleotide adenylyltransferase: AK829_00480.
Step 5: Deamino-NAD+ => NAD+. ATP + Deamino-NAD+ + Ammonia <=> AMP + Diphosphate + NAD+ (R00189, EC 6.3.1.5). Catalysed by NAD+ synthase: AK829_00070.

Further reactions
  Succinate semialdehyde => Succinate. Succinate semialdehyde + NAD+ + H2O <=> Succinate + NADH + H+ (R00713, EC 1.2.1.16). Catalysed by succinate-semialdehyde dehydrogenase / glutarate-semialdehyde dehydrogenase: AK829_01070, gabD2 (AK829_02275).
  Succinate semialdehyde => Succinate. Succinate semialdehyde + NADP+ + H2O <=> Succinate + NADPH + H+ (R00714, EC 1.2.1.16, 1.2.1.79). Catalysed by succinate-semialdehyde dehydrogenase / glutarate-semialdehyde dehydrogenase: AK829_01070, gabD2.
  Nicotinate D-ribonucleotide <=> Nicotinate. Nicotinate D-ribonucleotide + Diphosphate + ADP + Orthophosphate <=> Nicotinate + 5-Phospho-alpha-D-ribose 1-diphosphate + ATP + H2O + H+ (R01724, EC 6.3.4.21). Catalysed by nicotinate phosphoribosyltransferase: AK829_00125.
  Nicotinate D-ribonucleotide => Nicotinate D-ribonucleoside. Nicotinate D-ribonucleotide + H2O <=> Nicotinate D-ribonucleoside + Orthophosphate (R03346, EC 3.1.3.5). Catalysed by 5'-nucleotidase: AK829_02840.
  Nicotinate D-ribonucleoside <=> Nicotinate. Nicotinate D-ribonucleoside + Orthophosphate <=> Nicotinate + alpha-D-Ribose 1-phosphate + H+ (R02295, EC 2.4.2.1). Catalysed by purine-nucleoside phosphorylase: AK829_00240.
  Deamino-NAD+ => Nicotinate D-ribonucleotide. Deamino-NAD+ + H2O <=> AMP + Nicotinate D-ribonucleotide (R03004, EC 3.6.1.22). Catalysed by NAD+ diphosphatase: AK829_06985.
  Nicotinamide => Nicotinate. Nicotinamide + H2O <=> Nicotinate + Ammonia (R01268, EC 3.5.1.19). Catalysed by nicotinamidase/pyrazinamidase: AK829_00200.
  NAD+ => Nicotinamide D-ribonucleotide. NAD+ + H2O <=> AMP + Nicotinamide D-ribonucleotide (R00103, EC 3.6.1.22). Catalysed by NAD+ diphosphatase: AK829_06985.
  Nicotinamide D-ribonucleotide <=> NAD+. ATP + Nicotinamide D-ribonucleotide <=> Diphosphate + NAD+ (R00137, EC 2.7.7.18). Catalysed by nicotinate-nucleotide adenylyltransferase: AK829_00480.
  NAD+ => NADP+. ATP + NAD+ <=> ADP + NADP+ (R00104, EC 2.7.1.23). Catalysed by NAD+ kinase: AK829_03805.
  NAD+ => Nicotinamide. NAD+ + Histone N6-acetyl-L-lysine + H2O <=> Nicotinamide + Histone-L-lysine + O-Acetyl-ADP-ribose + H+ (R10633, EC 2.3.1.286). Catalysed by NAD-dependent protein deacetylase/lipoamidase: AK829_02175.
  NAD+ => Nicotinamide. NAD+ + Protein N6-acetyl-L-lysine + H2O <=> Nicotinamide + Protein lysine + O-Acetyl-ADP-ribose + H+ (R10634, EC 2.3.1.286). Catalysed by NAD-dependent protein deacetylase/lipoamidase: AK829_02175.
  Nicotinamide D-ribonucleotide => Nicotinate D-ribonucleotide. Nicotinamide D-ribonucleotide + H2O <=> Nicotinate D-ribonucleotide + Ammonia (R02322, EC 3.5.1.42). Catalysed by nicotinamide-nucleotide amidase: AK829_02345.
  Nicotinamide D-ribonucleotide => Nicotinamide-beta-riboside. Nicotinamide D-ribonucleotide + H2O <=> Nicotinamide-beta-riboside + Orthophosphate (R02323, EC 3.1.3.5). Catalysed by 5'-nucleotidase: AK829_02840.
  Nicotinamide-beta-riboside <=> Nicotinamide. Nicotinamide-beta-riboside + Orthophosphate <=> Nicotinamide + alpha-D-Ribose 1-phosphate (R02294, EC 2.4.2.1). Catalysed by purine-nucleoside phosphorylase: AK829_00240.
